L-threonine biosynthesis in Nitratiruptor tergarcus DSM 16512

Class: Amino-acid biosynthesis. Proteins placed by automatic annotation (unreviewed entries).

Sub-pathway: L-threonine from L-aspartate
Step 1 of 5: aspartate kinase (EC 2.7.2.4). Genes: SAMN05660197_1210 (A0A1W1WUJ0)
  L-aspartate + ATP = 4-phospho-L-aspartate + ADP [RHEA:23776]
Step 2 of 5: aspartate-semialdehyde dehydrogenase (EC 1.2.1.11). Genes: asd (SAMN05660197_0933, A0A1W1WS32)
  L-aspartate 4-semialdehyde + phosphate + NADP(+) = 4-phospho-L-aspartate + NADPH + H(+) [RHEA:24284]
Step 3 of 5: homoserine dehydrogenase (EC 1.1.1.3). Genes: SAMN05660197_0110 (A0A1W1WPY2)
  L-homoserine + NADP(+) = L-aspartate 4-semialdehyde + NADPH + H(+) [RHEA:15761]
Step 4 of 5: homoserine kinase (EC 2.7.1.39). Genes: thrB (SAMN05660197_0895, A0A1W1WS30)
  L-homoserine + ATP = O-phospho-L-homoserine + ADP + H(+) [RHEA:13985]
Step 5 of 5: threonine synthase (EC 4.2.3.1). Genes: SAMN05660197_1641 (A0A1W1WUF6)
  O-phospho-L-homoserine + H2O = L-threonine + phosphate [RHEA:10840]
